# Protein homeostasis > ubiquitin-proteasome system > ubiquitin-fold protein deconjugation > ubiquitin deconjugation > OTU deubiquitinase activities

Organism: Pisum sativum
Source: MapMan bin assignment (PLAZA 5.0)

Protein homeostasis > ubiquitin-proteasome system > ubiquitin-fold protein deconjugation > ubiquitin deconjugation > OTU deubiquitinase activities > deubiquitinase (OTU1) (1):
- Psat1g210240

Protein homeostasis > ubiquitin-proteasome system > ubiquitin-fold protein deconjugation > ubiquitin deconjugation > OTU deubiquitinase activities > deubiquitinase (OTU2) (1):
Psat2g010920

Protein homeostasis > ubiquitin-proteasome system > ubiquitin-fold protein deconjugation > ubiquitin deconjugation > OTU deubiquitinase activities > deubiquitinase (OTU3-4) (5):
Psat0s1649g0040, Psat0s527g0040, Psat5g095840, Psat6g088920, Psat7g246920

Protein homeostasis > ubiquitin-proteasome system > ubiquitin-fold protein deconjugation > ubiquitin deconjugation > OTU deubiquitinase activities > deubiquitinase (OTU5) (1):
Psat3g025640

Protein homeostasis > ubiquitin-proteasome system > ubiquitin-fold protein deconjugation > ubiquitin deconjugation > OTU deubiquitinase activities > deubiquitinase (OTU6-12) (8):
Psat6g182080, Psat5g173040, Psat3g043160, Psat5g257760, Psat6g072720, Psat4g085400, Psat5g108240, Psat1g014480

Identifier: 19.2.3.1.2
Parent bin: Protein homeostasis > ubiquitin-proteasome system > ubiquitin-fold protein deconjugation > ubiquitin deconjugation
Child terms with annotated genes: Protein homeostasis > ubiquitin-proteasome system > ubiquitin-fold protein deconjugation > ubiquitin deconjugation > OTU deubiquitinase activities > deubiquitinase (OTU1) (1); Protein homeostasis > ubiquitin-proteasome system > ubiquitin-fold protein deconjugation > ubiquitin deconjugation > OTU deubiquitinase activities > deubiquitinase (OTU2) (1); Protein homeostasis > ubiquitin-proteasome system > ubiquitin-fold protein deconjugation > ubiquitin deconjugation > OTU deubiquitinase activities > deubiquitinase (OTU3-4) (5); Protein homeostasis > ubiquitin-proteasome system > ubiquitin-fold protein deconjugation > ubiquitin deconjugation > OTU deubiquitinase activities > deubiquitinase (OTU5) (1); Protein homeostasis > ubiquitin-proteasome system > ubiquitin-fold protein deconjugation > ubiquitin deconjugation > OTU deubiquitinase activities > deubiquitinase (OTU6-12) (8)
